L-threonine degradation via oxydo-reductase pathway in Billgrantia pellis

Class: Amino-acid degradation. Proteins placed by automatic annotation (unreviewed entries).

Sub-pathway: glycine from L-threonine
Step 1 of 2: L-threonine 3-dehydrogenase (EC 1.1.1.103). Genes: tdh (F0A17_09095, A0A7V7G192)
  L-threonine + NAD(+) = (2S)-2-amino-3-oxobutanoate + NADH + H(+) [RHEA:13161]
Step 2 of 2: glycine C-acetyltransferase (EC 2.3.1.29). Genes: kbl (F0A17_09100, A0A7V7G139)
  glycine + acetyl-CoA = (2S)-2-amino-3-oxobutanoate + CoA [RHEA:20736]
